MapMan bin: Solute transport > carrier-mediated transport > APC superfamily > AAAP family > amino acid transporter (ANT)
Species: Setaria viridis
Database: MapMan bin assignment (PLAZA 5.0)
Identifier: 24.2.3.4.4
Parent bin: Solute transport > carrier-mediated transport > APC superfamily > AAAP family

Genes assigned to this bin (3):
- LOC117846237 (amino acid transporter ANT1)
- LOC117865389 (amino acid transporter AVT3B)
- LOC117866326 (amino acid transporter AVT3B)
